Sulfur metabolism - Neorhizobium galegae bv. officinalis bv. officinalis HAMBI 1141
KEGG pathway ngl00920
Organism: Neorhizobium galegae bv. officinalis bv. officinalis HAMBI 1141 (Prokaryotes > Bacteria > Alphaproteobacteria > Neorhizobium)
Projected from a reference pathway through KEGG orthologs, so not all of it need apply to this organism.
Class: Metabolism > Energy metabolism

Sulfur is an essential element for life and the metabolism of organic sulfur compounds plays an important role in the global sulfur cycle. Sulfur occurs in various oxidation states ranging from +6 in sulfate to -2 in sulfide (H2S). Sulfate reduction can occur in both an energy consuming assimilatory pathway and an energy producing dissimilatory pathway. The assimilatory pathway, which is found in a wide range of organisms, produces reduced sulfur compounds for the biosynthesis of S-containing amino acids and does not lead to direct excretion of sulfide. In the dissimilatory pathway, which is restricted to obligatory anaerobic bacterial and archaeal lineages, sulfate (or sulfur) is the terminal electron acceptor of the respiratory chain producing large quantities of inorganic sulfide. Both pathways start from the activation of sulfate by reaction with ATP to form adenylyl sulfate (APS). In the assimilatory pathway APS is converted to 3'-phosphoadenylyl sulfate (PAPS) and then reduced to sulfite, and sulfite is further reduced to sulfide by the assimilatory sulfite reductase. In the dissimilatory pathway APS is directly reduced to sulfite, and sulfite is further reduced to sulfide by the dissimilatory sulfite reductase. The capacity for oxidation of sulfur is quite widespread among bacteria and archaea, comprising phototrophs and chemolithoautotrophs. The SOX (sulfur-oxidation) system is a well-known sulfur oxidation pathway and is found in both photosynthetic and non-photosynthetic sulfur-oxidizing bacteria. Green sulfur bacteria and purple sulfur bacteria carry out anoxygenic photosynthesis with reduced sulfur compounds such as sulfide and elemental sulfur, as well as thiosulfate (in some species with the SOX system), as the electron donor for photoautotrophic growth. In some chemolithoautotrophic sulfur oxidizers (such as Thiobacillus denitrificans), it has been suggested that dissimilatory sulfur reduction enzymes operate in the reverse direction, forming a sulfur oxidation pathway from sulfite to APS and then to sulfate.

Cysteine biosynthesis, serine => cysteine (module M00021, complete in this genome)
Step 1: L-Serine => O-Acetyl-L-serine. L-Serine + Acetyl-CoA <=> O-Acetyl-L-serine + CoA (R00586, EC 2.3.1.30). Catalysed by serine O-acetyltransferase: RG1141_CH15170, RG1141_CH33840.
Step 2: O-Acetyl-L-serine + Hydrogen sulfide => L-Cysteine. O-Acetyl-L-serine + Hydrogen sulfide <=> L-Cysteine + Acetate (R00897, EC 2.5.1.47). Catalysed by cysteine synthase: RG1141_CH13560, RG1141_CH45060.

Dimethylsulfoniopropionate (DMSP) degradation, demethylation pathway, DMSP => methanethiol (module M00990, partly present)
Step 1: S,S-Dimethyl-beta-propiothetin => 3-(Methylthio)propanoate. Reaction R10333. No gene is listed for this step.
Step 2: 3-(Methylthio)propanoate => 3-(Methylthio)propanoyl-CoA. Reaction R10820. No gene is listed for this step.
Step 3: 3-(Methylthio)propanoyl-CoA => 3-(Methylthio)acryloyl-CoA. 3-(Methylthio)propanoyl-CoA + Acceptor <=> 3-(Methylthio)acryloyl-CoA + Reduced acceptor (R11130, EC 1.3.99.41). Catalysed by 3-(methylsulfanyl)propanoyl-CoA dehydrogenase: RG1141_CH05420, RG1141_PA05150.
Step 4: 3-(Methylthio)acryloyl-CoA => Methanethiol + Acetaldehyde. 3-(Methylthio)acryloyl-CoA + 2 H2O <=> Acetaldehyde + Methanethiol + CoA + CO2 (R10936, EC 4.2.1.155). Catalysed by (methylthio)acryloyl-CoA hydratase: RG1141_CH41200.

Further reactions
- Sulfate <=> Adenylyl sulfate. ATP + Sulfate <=> Diphosphate + Adenylyl sulfate (R00529, EC 2.7.7.4). Catalysed by sulfate adenylyltransferase subunit 1: RG1141_CH06640; sulfate adenylyltransferase subunit 2: RG1141_CH06650.
- 3'-Phosphoadenylyl sulfate => Sulfite. Thioredoxin + 3'-Phosphoadenylyl sulfate <=> Thioredoxin disulfide + Sulfite + Adenosine 3',5'-bisphosphate (R02021, EC 1.8.4.8). Catalysed by phosphoadenosine phosphosulfate reductase: RG1141_CH06660.
- Sulfite <=> Hydrogen sulfide. Hydrogen sulfide + 3 NADP+ + 3 H2O <=> Sulfite + 3 NADPH + 3 H+ (R00858, EC 1.8.1.2). Catalysed by sulfite reductase (NADPH) hemoprotein beta-component: RG1141_CH15820.
- 3'-Phosphoadenylyl sulfate => Adenylyl sulfate. 3'-Phosphoadenylyl sulfate + H2O <=> Adenylyl sulfate + Orthophosphate (R00508, EC 3.1.3.7). Catalysed by 3'(2'), 5'-bisphosphate nucleotidase: RG1141_CH12540.
- O-Succinyl-L-homoserine + Hydrogen sulfide => Succinate + L-Homocysteine. O-Succinyl-L-homoserine + Hydrogen sulfide <=> L-Homocysteine + Succinate (R01288, EC 2.5.1.-). Catalysed by O-succinylhomoserine sulfhydrylase: RG1141_CH01280.
- Thiosulfate => Sulfite. Thiosulfate + Cyanide ion <=> Sulfite + Thiocyanate (R01931, EC 2.8.1.1). Catalysed by thiosulfate/3-mercaptopyruvate sulfurtransferase: RG1141_CH13540, RG1141_CH28720.
- L-Homoserine => O-Succinyl-L-homoserine. Succinyl-CoA + L-Homoserine <=> CoA + O-Succinyl-L-homoserine (R01777, EC 2.3.1.46). Catalysed by homoserine O-succinyltransferase/O-acetyltransferase: RG1141_CH37160.
- Alkanesulfonate => Sulfite. Alkanesulfonate + Reduced FMN + Oxygen <=> Aldehyde + FMN + Sulfite + H2O (R07210, EC 1.14.14.5). Catalysed by FMN reductase: RG1141_CH19720, RG1141_PA01860; alkanesulfonate monooxygenase: RG1141_PA13950, RG1141_CH28390.
- Methanesulfonic acid => Sulfite. Methanesulfonic acid + Reduced FMN + Oxygen <=> FMN + Sulfite + H2O + Formaldehyde (R10206, EC 1.14.14.34, 1.14.14.5). Catalysed by FMN reductase: RG1141_CH19720, RG1141_PA01860; alkanesulfonate monooxygenase: RG1141_PA13950, RG1141_CH28390.

Other genes on the map
- RG1141_CH32040: Sulfate ABC transporter, sulfate-binding protein [K02048]
- RG1141_CH06700: Sulfate ABC transporter, periplasmic sulfate-binding protein [K23163]
- cysT (RG1141_CH06710): Sulfate ABC transporter, permease protein CysT [K02046]
- cysT (RG1141_CH32030): Sulfate ABC transporter, inner membrane subunit CysT [K02046]
- cysW (RG1141_CH06720): Sulfate ABC transporter, inner membrane subunit CysW [K02047]
- cysW (RG1141_CH32020): Sulfate ABC transporter, permease protein CysW [K02047]
- cysA (RG1141_CH06730): Sulfate/thiosulfate import ATP-binding protein CysA [K02045; EC 7.3.2.3]
- RG1141_CH32010: Sulfate ABC transporter, ATPase subunit [K02045; EC 7.3.2.3]
- RG1141_PA09230: Aliphatic sulfonates family ABC transporter, substrate-binding protein [K15553]
- RG1141_PA07290: Aliphatic sulfonate binding protein [K15553]
- RG1141_PA14520: Putative ABC-type sulfonate transport system [K15553]
- RG1141_PA07300: Aliphatic sulfonates transmembrane abc transporterprotein [K15554]
- ssuC (RG1141_PA14530): Putative aliphatic sulfonates transport permease protein SsuC [K15554]
- RG1141_PA09250: Taurine ABC transporter, permease protein [K15554]
- RG1141_PA07310: Aliphatic sulfonates transport ATP-binding subunit [K15555; EC 7.6.2.14]
- ssuB (RG1141_PA14540): Aliphatic sulfonates import ATP-binding protein SsuB [K15555; EC 7.6.2.14]
- RG1141_PA09240: Taurine ABC transporter, ATP-binding protein [K15555; EC 7.6.2.14]

Modules complete in this genome
- Cysteine biosynthesis, serine => cysteine (M00021)
